Organism: Mycobacterium syngnathidarum. Proteins placed by automatic annotation (unreviewed entries).

Other members. Genes: BKG61_28400 (A0A1S1JPG1)

Pathway: dTDP-L-rhamnose biosynthesis (carbohydrate biosynthesis) in Mycobacterium syngnathidarum.
